# Protein modification > phosphorylation > protein kinase (NEK)

Organism: Digitaria exilis
Source: MapMan bin assignment (PLAZA 5.0)

Genes assigned to this bin (14):
- Dexi3B01G0023250
- Dexi9B01G0012660
- Dexi1B01G0017530
- Dexi5B01G0033530
- Dexi5A01G0033370
- Dexi2B01G0004140
- Dexi3A01G0022560
- Dexi3B01G0023240
- Dexi3B01G0036490
- Dexi2A01G0004590
- Dexi3A01G0034720
- Dexi1A01G0018890
- Dexi9A01G0015770
- Dexi3A01G0022550

Identifier: 18.4.14
Parent bin: Protein modification > phosphorylation
